Riboflavin biosynthesis in Paenibacillus lutrae

Class: Cofactor biosynthesis. Proteins placed by automatic annotation (unreviewed entries).

Sub-pathway: 2-hydroxy-3-oxobutyl phosphate from D-ribulose 5-phosphate
Step 1 of 1: 3,4-dihydroxy-2-butanone-4-phosphate synthase (EC 4.1.99.12); GTP cyclohydrolase II (EC 3.5.4.25). Genes: ribBA (EDM21_11280, A0A7X3FIR6)
  D-ribulose 5-phosphate = (2S)-2-hydroxy-3-oxobutyl phosphate + formate + H(+) [RHEA:18457]
  GTP + 4 H2O = 2,5-diamino-6-hydroxy-4-(5-phosphoribosylamino)-pyrimidine + formate + 2 phosphate + 3 H(+) [RHEA:23704]

Sub-pathway: 5-amino-6-(D-ribitylamino)uracil from GTP
Step 2 of 4: diaminohydroxyphosphoribosylaminopyrimidine deaminase (EC 3.5.4.26); 5-amino-6-(5-phosphoribosylamino)uracil reductase (EC 1.1.1.193). Genes: ribD (EDM21_11290, A0A7X3FIG4)
  2,5-diamino-6-hydroxy-4-(5-phosphoribosylamino)-pyrimidine + H2O + H(+) = 5-amino-6-(5-phospho-D-ribosylamino)uracil + NH4(+) [RHEA:21868]
  5-amino-6-(5-phospho-D-ribitylamino)uracil + NADP(+) = 5-amino-6-(5-phospho-D-ribosylamino)uracil + NADPH + H(+) [RHEA:17845]

Sub-pathway: riboflavin from 2-hydroxy-3-oxobutyl phosphate and 5-amino-6-(D-ribitylamino)uracil
Step 1 of 2: 6,7-dimethyl-8-ribityllumazine synthase (EC 2.5.1.78). Genes: ribH (EDM21_11275, A0A7X3FHV8)
  (2S)-2-hydroxy-3-oxobutyl phosphate + 5-amino-6-(D-ribitylamino)uracil = 6,7-dimethyl-8-(1-D-ribityl)lumazine + phosphate + 2 H2O + H(+) [RHEA:26152]
